Organism: Pogona vitticeps. Proteins placed by automatic annotation (unreviewed entries).

Other members. Genes: TYMS (A0A6J0TPD9)

Pathway: dTTP biosynthesis (pyrimidine metabolism) in Pogona vitticeps.
